Pathway: beta-Alanine metabolism - Aspergillus clavatus
KEGG pathway act00410
Organism: Aspergillus clavatus (Eukaryotes > Fungi > Ascomycetes > Eurotiomycetes)
Genes are placed on KEGG's reference pathway by orthology. The organism may not use every step.
Class: Metabolism > Metabolism of other amino acids

Malonate semialdehyde pathway, propanoyl-CoA => acetyl-CoA (module M00013, complete in this genome)
(1) Propanoyl-CoA <=> Propenoyl-CoA. Propanoyl-CoA + Oxygen <=> Propenoyl-CoA + Hydrogen peroxide (R12356, EC 1.3.3.6). Catalysed by acyl-CoA oxidase: ACLA_007790, ACLA_094690.
(2) Propenoyl-CoA <=> 3-Hydroxypropionyl-CoA. 3-Hydroxypropionyl-CoA <=> Propenoyl-CoA + H2O (R03045, EC 4.2.1.17, 4.2.1.-). Catalysed by enoyl-CoA hydratase: ACLA_044520, ACLA_069910; multifunctional beta-oxidation protein: ACLA_054540.
(3) 3-Hydroxypropionyl-CoA <=> 3-Hydroxypropanoate. 3-Hydroxypropanoate + CoA <=> 3-Hydroxypropionyl-CoA + H2O (R03158, EC 3.1.2.4). Catalysed by 3-hydroxyisobutyryl-CoA hydrolase: ACLA_015920.
(4) 3-Hydroxypropanoate <=> 3-Oxopropanoate. 3-Hydroxypropanoate + NAD+ <=> 3-Oxopropanoate + NADH + H+ (R01608, EC 1.1.1.59). Catalysed by 3-hydroxyisobutyrate/3-hydroxypropionate dehydrogenase: ACLA_084700.
(5) 3-Oxopropanoate => Acetyl-CoA. 3-Oxopropanoate + CoA + NAD+ <=> Acetyl-CoA + CO2 + NADH + H+ (R00705, EC 1.2.1.18, 1.2.1.27). Catalysed by malonate-semialdehyde dehydrogenase (acetylating) / methylmalonate-semialdehyde dehydrogenase: ACLA_051830, ACLA_059850. Alternatively: 3-Oxopropanoate + CoA + NADP+ <=> Acetyl-CoA + CO2 + NADPH + H+ (R00706, EC 1.2.1.18). Catalysed by malonate-semialdehyde dehydrogenase (acetylating) / methylmalonate-semialdehyde dehydrogenase: ACLA_051830, ACLA_059850.

Further reactions
beta-Alanine <=> 3-Oxopropanoate. beta-Alanine + 2-Oxoglutarate <=> 3-Oxopropanoate + L-Glutamate (R00908, EC 2.6.1.19). Catalysed by 4-aminobutyrate aminotransferase / (S)-3-amino-2-methylpropionate transaminase: ACLA_010000.
beta-Alanine => Pantothenate. ATP + (R)-Pantoate + beta-Alanine <=> AMP + Diphosphate + Pantothenate (R02473, EC 6.3.2.1). Catalysed by pantoate--beta-alanine ligase: ACLA_014090.
L-Aspartate => beta-Alanine. L-Aspartate <=> beta-Alanine + CO2 (R00489, EC 4.1.1.15). Catalysed by glutamate decarboxylase: ACLA_039040, ACLA_059420, ACLA_086780.
5,6-Dihydrouracil <=> 3-Ureidopropionate. 5,6-Dihydrouracil + H2O <=> 3-Ureidopropionate (R02269, EC 3.5.2.2). Catalysed by dihydropyrimidinase: ACLA_076580.
Spermine => Spermidine + 3-Aminopropanal. Spermine + Oxygen + H2O <=> Spermidine + 3-Aminopropanal + Hydrogen peroxide (R09076, EC 1.5.3.16). Catalysed by polyamine oxidase: ACLA_013020, ACLA_097050.
3-Aminopropanal => beta-Alanine. 3-Aminopropanal + NAD+ + H2O <=> beta-Alanine + NADH + H+ (R00904, EC 1.2.1.3). Catalysed by aldehyde dehydrogenase (NAD+): ACLA_043350, ACLA_047970, ACLA_066620, ACLA_085090, ACLA_094130.
Spermidine => 1,3-Diaminopropane + 4-Aminobutyraldehyde. Spermidine + Oxygen + H2O <=> 1,3-Diaminopropane + 4-Aminobutyraldehyde + Hydrogen peroxide (R01914, EC 1.5.3.14). Catalysed by polyamine oxidase: ACLA_013020, ACLA_097050.
4-Aminobutyraldehyde => 4-Aminobutanoate. 4-Aminobutyraldehyde + NAD+ + H2O <=> 4-Aminobutanoate + NADH + H+ (R02549, EC 1.2.1.3). Catalysed by aldehyde dehydrogenase (NAD+): ACLA_043350, ACLA_047970, ACLA_066620, ACLA_085090, ACLA_094130.
1,3-Diaminopropane => 3-Aminopropanal. 1,3-Diaminopropane + Oxygen + H2O <=> 3-Aminopropanal + Ammonia + Hydrogen peroxide (R03139, EC 1.4.3.21). Catalysed by primary-amine oxidase: ACLA_005880, ACLA_010630, ACLA_042070, ACLA_063240.

Compounds on the reference map, across all species
Acetyl-CoA; L-Aspartate; Malonyl-CoA; beta-Alanine; Propanoyl-CoA; Uracil; L-Histidine; 3-Oxopropanoate; Spermidine; 4-Aminobutanoate; Malonate; Carnosine; 5,6-Dihydrouracil; 4-Aminobutyraldehyde; Spermine; Propynoate; Pantothenate; Propenoyl-CoA; 1,3-Diaminopropane; 3-Hydroxypropanoate; N-Acetyl-beta-alanine; beta-Alanyl-N(pi)-methyl-L-histidine; beta-Alanyl-CoA; 3-Ureidopropionate; D-4'-Phosphopantothenate; Quinolinate; beta-Alanyl-L-arginine; beta-Alanyl-L-lysine; 3-Aminopropanal; 3-Hydroxypropionyl-CoA; beta-Nitropropanoate; 3-Aminopropiononitrile

Modules complete in this genome
Malonate semialdehyde pathway, propanoyl-CoA => acetyl-CoA (M00013)

Related pathways
Fatty acid biosynthesis; Pyrimidine metabolism; Alanine, aspartate and glutamate metabolism; Arginine and proline metabolism; Cyanoamino acid metabolism; Propanoate metabolism; Pantothenate and CoA biosynthesis
